# beta-Lactam resistance - Bacillus xiamenensis
KEGG pathway bxi01501
Organism: Bacillus xiamenensis (Prokaryotes > Bacteria > Bacilli > Bacillus)
Derived from the reference map by orthology, which does not show that the pathway is active here.
Class: Human Diseases > Drug resistance: antimicrobial

[Interactions and regulation (reference wiring, genes placed by orthology)]
- beta-Lactam antibiotics inhibits BK049_17110 [mrcA] and BK049_03150 [pbp2A].
- beta-Lactam antibiotics indirectly activates BK049_02540 [oppA] group (BK049_02540 [oppA], BK049_02535 [oppB], BK049_02530 [oppC], BK049_02525 [oppD], BK049_02520 [oppF]).
- BK049_02540 [oppA] group indirectly activates BK049_07200 [nagZ].

[Genes]
- BK049_07200: hypothetical protein [K01207; EC 3.2.1.52]
- BK049_02540: ABC transporter substrate-binding protein [K15580]
- BK049_02535: peptide ABC transporter permease [K15581]
- BK049_02530: diguanylate cyclase [K15582]
- BK049_02525: peptide ABC transporter ATP-binding protein [K15583]
- BK049_02520: peptide ABC transporter ATP-binding protein [K10823]
- BK049_17110: peptidase [K05366; EC 2.4.99.28, 3.4.16.4]
- BK049_03150: penicillin-binding protein [K12555; EC 2.4.99.28, 3.4.16.4]
